One subsystem of EMBL GEMs Acinetobacter defluvii WCHA30, a genome-scale metabolic model of Acinetobacter defluvii WCHA30: 27 reactions and 21 genes.
The model file names no subsystems; reactions are grouped by the subsystem or pathway that their identifiers have in BiGG, VMH, KEGG or MetaCyc, so a group may be only a fragment of its pathway.

reaction | equation | compartment | EC | gene rule | PMID
GlcNAc-anhMurNAc transport in via proton symport (periplasm) | N-Acetyl-D-glucosamine(anhydrous)N-Acetylmuramic acid [periplasm] + H+ [periplasm] → N-Acetyl-D-glucosamine(anhydrous)N-Acetylmuramic acid [cytosol] + H+ [cytosol] | several | - | WP_065995518.1 or WP_089024769.1 | -
N-Acetyl-D-glucosamine(anhydrous)N-Acetylmuramyl beta -1,4-N-acetylglucosaminidase | N-Acetyl-D-glucosamine(anhydrous)N-Acetylmuramic acid + H2O → N-Acetyl-D-glucosamine + 1,6-anhydrous-N-Acetylmuramate | cytosol | - | WP_065993485.1 | -
N-acetylglucosamine kinase | N-Acetyl-D-glucosamine + ATP → N-Acetyl-D-glucosamine 6-phosphate + ADP + H+ | cytosol | 2.7.1.59 | - | -
1,6-anhydrous-N-Acetylmuramate kinase | 1,6-anhydrous-N-Acetylmuramate + ATP + H2O → N-acetylmuramate 6-phosphate + ADP + H+ | cytosol | - | WP_065995216.1 | -
Murein D,D-endopeptidase (murein5px4p) (periplasm) | H2O + Two disacharide linked murein units, pentapeptide crosslinked tetrapeptide (A2pm->D-ala) (middle of chain) → Two linked disacharide pentapeptide and tetrapeptide murein units (uncrosslinked, middle of chain) | periplasm | - | WP_065995137.1 | -
Murein D,D-endopeptidase (murein4px4px4p) (periplasm) | H2O + Three disacharide linked murein units (tetrapeptide crosslinked tetrapeptide (A2pm->D-ala) & tetrapeptide corsslinked tetrapeptide (A2pm->D-ala)) (middle of chain) → Three disacharide linked murein units (tetrapeptide crosslinked tetrapeptide (A2pm->D-ala), one uncrosslinked tetrapaptide) (middle of chain) | periplasm | - | WP_065995137.1 | -
Murein lytic transglycosylase (murein4px4p4p) (periplasm) | Three disacharide linked murein units (tetrapeptide crosslinked tetrapeptide (A2pm->D-ala), one uncrosslinked tetrapaptide) (middle of chain) → N-Acetyl-D-glucosamine(anhydrous)N-Acetylmuramyl-tetrapeptide + Two disacharide linked murein units, tetrapeptide corsslinked tetrapeptide (A2pm->D-ala) (middle of chain) | periplasm | - | WP_065994626.1 or WP_065995245.1 or WP_065995248.1 or WP_065995336.1 or WP_081406114.1 or WP_081406162.1 | -
GlcNAc-anhMurNAc tetrapeptide transport in via proton symport (periplasm) | N-Acetyl-D-glucosamine(anhydrous)N-Acetylmuramyl-tetrapeptide [periplasm] + H+ [periplasm] → N-Acetyl-D-glucosamine(anhydrous)N-Acetylmuramyl-tetrapeptide [cytosol] + H+ [cytosol] | several | - | WP_065995518.1 or WP_089024769.1 | -
N-Acetyl-D-glucosamine(anhydrous)N-Acetylmuramyl-tetrapeptide amidase | N-Acetyl-D-glucosamine(anhydrous)N-Acetylmuramyl-tetrapeptide + H2O → L-alanine-D-glutamate-meso-2,6-diaminoheptanedioate-D-alanine + N-Acetyl-D-glucosamine(anhydrous)N-Acetylmuramic acid | cytosol | - | WP_065994530.1 | -
Tetrapeptide L,D-carboxypeptidase | L-alanine-D-glutamate-meso-2,6-diaminoheptanedioate-D-alanine + H2O → L-alanine-D-glutamate-meso-2,6-diaminoheptanedioate + D-Alanine | cytosol | - | WP_065992354.1 or WP_065995504.1 | -
UDP-N-acetylmuramate:L-alanyl-gamma-D-glutamyl-meso-diaminopimelate ligase | L-alanine-D-glutamate-meso-2,6-diaminoheptanedioate + ATP + UDP-N-acetylmuramate → ADP + H+ + Phosphate + UDP-N-acetylmuramoyl-L-alanyl-D-gamma-glutamyl-meso-2,6-diaminopimelate | cytosol | - | WP_065995189.1 | -
UDP-N-acetylmuramate:L-alanyl-gamma-D-glutamyl-meso-diaminopimelate-D-alanine ligase | L-alanine-D-glutamate-meso-2,6-diaminoheptanedioate-D-alanine + ATP + UDP-N-acetylmuramate → ADP + H+ + Phosphate + UDP-N-acetylmuramoyl-L-alanyl-D-gamma-glutamyl-meso-2,6-diaminopimelate-D-alanine | cytosol | - | WP_065995189.1 | -
UDP-N-acetylmuramoyl-L-alanyl-D-gamma-glutamyl-meso-2,6-diaminopimelate-D-alanine L,D-carboxypeptidase | H2O + UDP-N-acetylmuramoyl-L-alanyl-D-gamma-glutamyl-meso-2,6-diaminopimelate-D-alanine → D-Alanine + UDP-N-acetylmuramoyl-L-alanyl-D-gamma-glutamyl-meso-2,6-diaminopimelate | cytosol | - | WP_065992354.1 or WP_065995504.1 | -
N-Acetyl-D-glucosamine(anhydrous)N-Acetylmuramyl-tetrapeptide L,D-carboxypeptidase | N-Acetyl-D-glucosamine(anhydrous)N-Acetylmuramyl-tetrapeptide + H2O → D-Alanine + N-Acetyl-D-glucosamine(anhydrous)N-Acetylmuramyl-tripeptide | cytosol | - | WP_065992354.1 or WP_065995504.1 | -
N-Acetyl-D-glucosamine(anhydrous)N-Acetylmuramyl-tripeptide amidase | N-Acetyl-D-glucosamine(anhydrous)N-Acetylmuramyl-tripeptide + H2O → L-alanine-D-glutamate-meso-2,6-diaminoheptanedioate + N-Acetyl-D-glucosamine(anhydrous)N-Acetylmuramic acid | cytosol | - | WP_065994530.1 | -
N-Acetyl-D-glucosamine(anhydrous)N-Acetylmuramyl-tripeptide beta -1,4-N-acetylglucosaminidase | N-Acetyl-D-glucosamine(anhydrous)N-Acetylmuramyl-tripeptide + H2O → N-Acetyl-D-glucosamine + 1,6-anhydrous-N-Acetylmuramyl-tripeptide | cytosol | - | WP_065993485.1 | -
Anhydrous-N-Acetylmuramyl-tripeptide amidase | 1,6-anhydrous-N-Acetylmuramyl-tripeptide + H2O → L-alanine-D-glutamate-meso-2,6-diaminoheptanedioate + 1,6-anhydrous-N-Acetylmuramate | cytosol | - | WP_065994530.1 | -
N-Acetyl-D-glucosamine(anhydrous)N-Acetylmuramyl-tetrapeptide beta -1,4-N-acetylglucosaminidase | N-Acetyl-D-glucosamine(anhydrous)N-Acetylmuramyl-tetrapeptide + H2O → N-Acetyl-D-glucosamine + 1,6-anhydrous-N-Acetylmuramyl-tetrapeptide | cytosol | - | WP_065993485.1 | -
Anhydrous-N-Acetylmuramyl-tetrapeptide amidase | 1,6-anhydrous-N-Acetylmuramyl-tetrapeptide + H2O → L-alanine-D-glutamate-meso-2,6-diaminoheptanedioate-D-alanine + 1,6-anhydrous-N-Acetylmuramate | cytosol | - | WP_065994530.1 | -
Anhydrous-N-Acetylmuramyl-tetrapeptide L,D-carboxypeptidase | 1,6-anhydrous-N-Acetylmuramyl-tetrapeptide + H2O → D-Alanine + 1,6-anhydrous-N-Acetylmuramyl-tripeptide | cytosol | - | WP_065992354.1 or WP_065995504.1 | -
Murein D,D-endopeptidase (murein4px4p) (periplasm) | H2O + Two disacharide linked murein units, tetrapeptide corsslinked tetrapeptide (A2pm->D-ala) (middle of chain) → Two linked disacharide tetrapeptide murein units (uncrosslinked, middle of chain) | periplasm | - | WP_065995137.1 | -
Murein lytic transglycosylase (murein4p4p) (periplasm) | Two linked disacharide tetrapeptide murein units (uncrosslinked, middle of chain) → 2 N-Acetyl-D-glucosamine(anhydrous)N-Acetylmuramyl-tetrapeptide | periplasm | - | WP_065994626.1 or WP_065995245.1 or WP_065995248.1 or WP_065995336.1 or WP_081406114.1 or WP_081406162.1 | -
Murein L,D-endopeptidase (murein3px3p) (periplasm) | H2O + Two disacharide linked murein units, tripeptide crosslinked tripeptide (A2pm->A2pm) (middle of chain) → Two linked disacharide tripeptide murein units (uncrosslinked, middle of chain) | periplasm | - | WP_065993105.1 or WP_065993583.1 or WP_065994871.1 or WP_065995015.1 or WP_081406140.1 or WP_089024773.1 | -
Murein lytic transglycosylase (murein3p3p) (periplasm) | Two linked disacharide tripeptide murein units (uncrosslinked, middle of chain) → 2 N-Acetyl-D-glucosamine(anhydrous)N-Acetylmuramyl-tripeptide | periplasm | - | WP_065994626.1 or WP_065995245.1 or WP_065995248.1 or WP_065995336.1 or WP_081406114.1 or WP_081406162.1 | -
GlcNAc-anhMurNAc tripeptide transport in via proton symport (periplasm) | N-Acetyl-D-glucosamine(anhydrous)N-Acetylmuramyl-tripeptide [periplasm] + H+ [periplasm] → N-Acetyl-D-glucosamine(anhydrous)N-Acetylmuramyl-tripeptide [cytosol] + H+ [cytosol] | several | - | WP_065995518.1 or WP_089024769.1 | -
Murein L,D-endopeptidase (murein5px3p) (periplasm) | H2O + Two disacharide linked murein units, pentapeptide corsslinked tripeptide (A2pm->A2pm) (middle of chain) → Two linked disacharide pentapeptide and tripeptide murein units (uncrosslinked, middle of chain) | periplasm | - | WP_065993105.1 or WP_065993583.1 or WP_065994871.1 or WP_065995015.1 or WP_081406140.1 or WP_089024773.1 | -
Murein lytic transglycosylase (murein4p3p) (periplasm) | Two linked disacharide tetrapeptide and tripeptide murein units (uncrosslinked, middle of chain) → N-Acetyl-D-glucosamine(anhydrous)N-Acetylmuramyl-tripeptide + N-Acetyl-D-glucosamine(anhydrous)N-Acetylmuramyl-tetrapeptide | periplasm | - | WP_065994626.1 or WP_065995245.1 or WP_065995248.1 or WP_065995336.1 or WP_081406114.1 or WP_081406162.1 | -

Subsystem: Murein Recycling